Glutathione metabolism in unclassified Prevotella (metagenomic species pangenome msp_0549)
Subsystem of Gut microbiome atlas model msp_0549, a genome-scale metabolic model of unclassified Prevotella (metagenomic species pangenome msp_0549). It holds 5 reactions.
The model file names no subsystems; reactions are grouped by the subsystem or pathway that their identifiers have in BiGG, VMH, KEGG or MetaCyc, so a group may be only a fragment of its pathway.

1. Glutathione:hydrogen-peroxide oxidoreductase, EC 1.11.1.9
   H2O2 + 2 GSH -> 2 H2O + Oxidized glutathione  (cytosol)

2. glutathione hydralase (periplasmic), EC 2.3.2.2, 3.4.11.4
   H2O + GSH <-> L-Glutamate + Cys-Gly  (cytosol)

3. membrane alanyl aminopeptidase, EC 3.4.11.2, 3.4.11.1, 3.4.11.23, 3.4.13.3
   H2O + Cys-Gly <-> Glycine + L-Cysteine  (cytosol)

4. 2'-deoxyribonucleoside-diphosphate:tryparedoxin-disulfide, EC 1.17.4.1
   H2O + 2'-Deoxyribonucleoside diphosphate + Tryparedoxin disulfide -> 2 H+ + Ribonucleoside diphosphate + Tryparedoxin  (cytosol)

5. 2'-deoxyribonucleoside-diphosphate:trypanothione-disulfide, EC 1.17.4.1
   TSH + Ribonucleoside diphosphate -> H2O + TSST + 2'-Deoxyribonucleoside diphosphate  (cytosol)